Organism: Dioscorea dumetorum
Source: MapMan bin assignment (PLAZA 5.0)

Genes assigned to this bin (15):
DDU002G0179, DDU049G0030, DDU102G0127, DDU109G0005, DDU272G0126, DDU354G0003, DDU359G0013, DDU430G0133, DDU479G0068, DDU565G0226, DDU596G0001, DDU613G0225, DDU732G0069, DDU775G0116, DDU888G0089

MapMan bin: RNA biosynthesis > transcriptional regulation > transcription factor (PLATZ)
Identifier: 15.5.41
Parent bin: RNA biosynthesis > transcriptional regulation
